# Cysteine and methionine metabolism - Micromonospora robiginosa
KEGG pathway mfeu00270
Organism: Micromonospora robiginosa (Prokaryotes > Bacteria > Actinomycetota > Micromonospora)
Projected from a reference pathway through KEGG orthologs, so not all of it need apply to this organism.
Class: Metabolism > Amino acid metabolism

Cysteine and methionine are sulfur-containing amino acids. Cysteine is synthesized from serine through different pathways in different organism groups. In bacteria and plants, cysteine is converted from serine (via acetylserine) by transfer of hydrogen sulfide. In animals, methionine-derived homocysteine is used as sulfur source and its condensation product with serine (cystathionine) is converted to cysteine. Cysteine is metabolized to pyruvate in multiple routes. Methionine is an essential amino acid, which animals cannot synthesize. In bacteria and plants, methionine is synthesized from aspartate. S-Adenosylmethionine (SAM), synthesized from methionine and ATP, is a methyl group donor in many important transfer reactions including DNA methylation for regulation of gene expression. SAM may also be used to regenerate methionine in the methionine salvage pathway.

[Cysteine biosynthesis, homocysteine + serine => cysteine (module M00338, complete in this genome)]
1. L-Serine + L-Homocysteine => L-Cystathionine. L-Serine + L-Homocysteine <=> L-Cystathionine + H2O (R01290, EC 4.2.1.22). Catalysed by cystathionine beta-synthase: H1D33_11190.
2. L-Cystathionine <=> L-Cysteine. L-Cystathionine + H2O <=> L-Cysteine + Ammonia + 2-Oxobutanoate (R01001, EC 4.4.1.1). Catalysed by cystathionine gamma-lyase: H1D33_13470.

[Methionine biosynthesis, aspartate => homoserine => methionine (module M00017, partly present)]
1. L-Aspartate => 4-Phospho-L-aspartate. ATP + L-Aspartate <=> ADP + 4-Phospho-L-aspartate (R00480, EC 2.7.2.4). Catalysed by aspartate kinase: H1D33_05725.
2. 4-Phospho-L-aspartate => L-Aspartate 4-semialdehyde. L-Aspartate 4-semialdehyde + Orthophosphate + NADP+ <=> 4-Phospho-L-aspartate + NADPH + H+ (R02291, EC 1.2.1.11). Catalysed by aspartate-semialdehyde dehydrogenase: H1D33_00675, H1D33_05720.
3. L-Aspartate 4-semialdehyde <=> L-Homoserine. L-Homoserine + NAD+ <=> L-Aspartate 4-semialdehyde + NADH + H+ (R01773, EC 1.1.1.3). Catalysed by homoserine dehydrogenase: H1D33_01295. Alternatively: L-Homoserine + NADP+ <=> L-Aspartate 4-semialdehyde + NADPH + H+ (R01775, EC 1.1.1.3). Catalysed by homoserine dehydrogenase: H1D33_01295.
4. L-Homoserine <=> O-Succinyl-L-homoserine. Reaction R01777. No gene is listed for this step.
5. O-Succinyl-L-homoserine => L-Cystathionine. O-Succinyl-L-homoserine + L-Cysteine <=> L-Cystathionine + Succinate (R03260, EC 2.5.1.48). Catalysed by cystathionine gamma-synthase: H1D33_11235.
6. From the product of step 3: L-Homoserine => O-Phospho-L-homoserine. ATP + L-Homoserine <=> ADP + O-Phospho-L-homoserine (R01771, EC 2.7.1.39). Catalysed by homoserine kinase: thrB (H1D33_01270).
7. O-Phospho-L-homoserine => L-Cystathionine. Reaction R13363. No gene is listed for this step.
8. L-Cystathionine => L-Homocysteine. L-Cystathionine + H2O <=> L-Homocysteine + Ammonia + Pyruvate (R01286, EC 4.4.1.13). Catalysed by cysteine-S-conjugate beta-lyase: H1D33_20745.
9. L-Homocysteine => L-Methionine. 5-Methyltetrahydrofolate + L-Homocysteine <=> Tetrahydrofolate + L-Methionine (R00946, EC 2.1.1.13). Catalysed by 5-methyltetrahydrofolate--homocysteine methyltransferase: metH (H1D33_19670).

[Methionine degradation (module M00035, partly present)]
1. L-Methionine => S-Adenosyl-L-methionine. Orthophosphate + Diphosphate + S-Adenosyl-L-methionine <=> ATP + L-Methionine + H2O (R00177, EC 2.5.1.6). Catalysed by S-adenosylmethionine synthetase: metK (H1D33_17755).
2. S-Adenosyl-L-methionine => S-Adenosyl-L-homocysteine. Reaction R04858. No gene is listed for this step.
3. S-Adenosyl-L-homocysteine => L-Homocysteine. S-Adenosyl-L-homocysteine + H2O <=> Adenosine + L-Homocysteine (R00192, EC 3.13.2.1). Catalysed by adenosylhomocysteinase: ahcY (H1D33_11585).
4. L-Serine + L-Homocysteine => L-Cystathionine. Reaction R01290 (H1D33_11190), as in step 1 of module M00338.

[Further reactions]
  S-Adenosylmethioninamine => 5'-Methylthioadenosine. S-Adenosylmethioninamine + Putrescine <=> 5'-Methylthioadenosine + Spermidine (R01920, EC 2.5.1.16). Catalysed by spermidine synthase: H1D33_07630.
  5'-Methylthioadenosine => S-Methyl-5-thio-D-ribose 1-phosphate. 5'-Methylthioadenosine + Orthophosphate <=> Adenine + S-Methyl-5-thio-D-ribose 1-phosphate (R01402, EC 2.4.2.28). Catalysed by 5'-methylthioadenosine phosphorylase: H1D33_11750.
  O-Acetyl-L-serine + Hydrogen sulfide => L-Cysteine. O-Acetyl-L-serine + Hydrogen sulfide <=> L-Cysteine + Acetate (R00897, EC 2.5.1.47). Catalysed by cysteine synthase: H1D33_08550.
  L-Methionine => Methanethiol. L-Methionine + H2O <=> Methanethiol + Ammonia + 2-Oxobutanoate (R00654, EC 4.4.1.11). Catalysed by methionine-gamma-lyase: H1D33_27475.
  O-Acetyl-L-homoserine => L-Homocysteine. O-Acetyl-L-homoserine + Thiosulfate + Thioredoxin + H+ <=> L-Homocysteine + Sulfite + Thioredoxin disulfide + Acetate (R02026). Catalysed by cystathionine gamma-synthase: H1D33_11235.
  O-Acetyl-L-homoserine => L-Cystathionine. O-Acetyl-L-homoserine + L-Cysteine <=> L-Cystathionine + Acetate (R03217, EC 2.5.1.48). Catalysed by cystathionine gamma-synthase: H1D33_11235.
  O-Succinyl-L-homoserine => 2-Oxobutanoate. O-Succinyl-L-homoserine + H2O <=> 2-Oxobutanoate + Succinate + Ammonia (R00999, EC 2.5.1.48). Catalysed by cystathionine gamma-synthase: H1D33_11235.
  2-Oxobutanoate <=> (S)-2-Aminobutanoate. (S)-2-Aminobutanoate + 2-Oxoglutarate <=> 2-Oxobutanoate + L-Glutamate (R10991, EC 2.6.1.42). Catalysed by branched-chain amino acid aminotransferase: H1D33_13320.
  (S)-2-Aminobutanoate => gamma-L-Glutamyl-L-2-aminobutyrate. ATP + L-Glutamate + (S)-2-Aminobutanoate <=> ADP + Orthophosphate + gamma-L-Glutamyl-L-2-aminobutyrate (R10993, EC 6.3.2.2). Catalysed by glutamate---cysteine ligase: egtA (H1D33_22680).
  O-Succinyl-L-homoserine => L-Homocysteine. O-Succinyl-L-homoserine + Hydrogen sulfide <=> L-Homocysteine + Succinate (R01288, EC 2.5.1.48). Catalysed by cystathionine gamma-synthase: H1D33_11235.
  L-Cysteine <=> Pyruvate. L-Cysteine + H2O <=> Hydrogen sulfide + Pyruvate + Ammonia (R00782, EC 4.4.1.1, 4.4.1.13, 4.4.1.28). Catalysed by cystathionine gamma-lyase: H1D33_13470; cysteine-S-conjugate beta-lyase: H1D33_20745; L-cysteine desulfidase: H1D33_08550.
  Mercaptopyruvate => Pyruvate. Mercaptopyruvate + Thioredoxin <=> Hydrogen sulfide + Pyruvate + Thioredoxin disulfide (R03105, EC 2.8.1.2). Catalysed by thiosulfate/3-mercaptopyruvate sulfurtransferase: H1D33_04470, H1D33_07135, H1D33_14670.
  L-Cystine => Thiocysteine. L-Cystine + H2O <=> Pyruvate + Ammonia + Thiocysteine (R02408, EC 4.4.1.1, 4.4.1.13). Catalysed by cystathionine gamma-lyase: H1D33_13470; cysteine-S-conjugate beta-lyase: H1D33_20745.
  L-Serine => Dehydroalanine. L-Serine <=> Dehydroalanine + H2O (R00590, EC 4.3.1.17). Catalysed by L-serine dehydratase: H1D33_09410.
  O-Phospho-L-serine <=> 3-Phosphonooxypyruvate. O-Phospho-L-serine + 2-Oxoglutarate <=> 3-Phosphonooxypyruvate + L-Glutamate (R04173, EC 2.6.1.52). Catalysed by phosphoserine aminotransferase: serC (H1D33_09360).
  3-Phosphonooxypyruvate <=> 3-Phospho-D-glycerate. 3-Phospho-D-glycerate + NAD+ <=> 3-Phosphonooxypyruvate + NADH + H+ (R01513, EC 1.1.1.95). Catalysed by D-3-phosphoglycerate dehydrogenase / 2-oxoglutarate reductase: serA (H1D33_13300).
  O-Phospho-L-serine => L-Cysteine. O-Phospho-L-serine + Hydrogen sulfide <=> L-Cysteine + Orthophosphate (R07274, EC 2.5.1.47). Catalysed by cysteine synthase: H1D33_08550.
  (2R)-3-Sulfolactate <=> 3-Sulfopyruvate. (2R)-3-Sulfolactate + NAD+ <=> 3-Sulfopyruvate + NADH + H+ (R07136, EC 1.1.1.37). Catalysed by malate dehydrogenase: mdh (H1D33_02315).

[Compounds on the reference map, across all species]
S-Adenosyl-L-methionine; S-Adenosyl-L-homocysteine; Pyruvate; L-Alanine; L-Aspartate; Glutathione; Sulfate; L-Serine; L-Methionine; Sulfite; L-Cysteine; 2-Oxobutanoate; L-Homocysteine; 5'-Methylthioadenosine; 3-Phospho-D-glycerate; L-Homoserine; Hydrogen sulfide; Methanethiol; L-Aspartate 4-semialdehyde; L-Cystine; L-Cysteate; 3-Sulfino-L-alanine; D-Cysteine; Mercaptopyruvate; O-Acetyl-L-serine; O-Phospho-L-serine; O-Acetyl-L-homoserine; O-Phospho-L-homoserine; O-Succinyl-L-homoserine; S-Adenosylmethioninamine; 4-Methylthio-2-oxobutanoic acid; 1-Aminocyclopropane-1-carboxylate; L-Homocystine; Thiocysteine; Dehydroalanine; L-Cystathionine; (S)-2-Aminobutanoate; L-Methionine S-oxide; 4-Phospho-L-aspartate; 5-Methylthio-D-ribose; N-Formylmethionine; 3-Phosphonooxypyruvate; S-Inosyl-L-homocysteine; S-Ribosyl-L-homocysteine; S-Methyl-5-thio-D-ribose 1-phosphate; S-Methyl-5-thio-D-ribulose 1-phosphate; Nicotianamine; Aminoacyl-L-methionine; S-Glutathionyl-L-cysteine; 3-Sulfinylpyruvate; 3-Sulfopyruvate; 3-Mercaptolactate; S-Sulfo-L-cysteine; Ethylene; 3-(Methylthio)propanoate; Sulfur dioxide; 1-Deoxy-D-xylulose 5-phosphate; HSO3-; (S)-3-Sulfolactate; (2R)-3-Sulfolactate; 1,2-Dihydroxy-5-(methylthio)pent-1-en-3-one; 2,3-Diketo-5-methylthiopentyl-1-phosphate; 2-Hydroxy-3-keto-5-methylthiopentenyl-1-phosphate; N-Acyl-L-homoserine lactone; 5'-S-Methyl-5'-thioinosine; gamma-L-Glutamyl-L-2-aminobutyrate; Ophthalmate; S-Methyl-1-thio-D-xylulose 5-phosphate

[Modules complete in this genome]
  Cysteine biosynthesis, homocysteine + serine => cysteine (M00338)

[Related pathways]
  Glycolysis / Gluconeogenesis; Alanine, aspartate and glutamate metabolism; Glycine, serine and threonine metabolism; Valine, leucine and isoleucine biosynthesis; Taurine and hypotaurine metabolism; Glutathione metabolism; Pyruvate metabolism; Propanoate metabolism; Pantothenate and CoA biosynthesis; Terpenoid backbone biosynthesis; Sulfur metabolism
